CTP biosynthesis via de novo pathway in Borrelia duttonii Ly

Class: Pyrimidine metabolism. Proteins placed by automatic annotation (unreviewed entries).

Sub-pathway: UDP from UMP (UMPK route)
Step 1 of 1: UMP kinase (EC 2.7.4.22). Genes: smbA (BDU_575, B5RMC6)
  UMP + ATP = UDP + ADP [RHEA:24400]

Sub-pathway: CTP from UDP
Step 2 of 2: CTP synthase (glutamine hydrolyzing) (EC 6.3.4.2). Genes: pyrG (BDU_579, B5RMD0)
  UTP + L-glutamine + ATP + H2O = CTP + L-glutamate + ADP + phosphate + 2 H(+) [RHEA:26426]
